EMBL GEMs Haliea salexigens DSM 19537: Glycerophospholipid metabolism (part 1 of 2)
Organism: Haliea salexigens DSM 19537
162 reactions and 23 genes.
The model file names no subsystems; reactions are grouped by the subsystem or pathway that their identifiers have in BiGG, VMH, KEGG or MetaCyc, so a group may be only a fragment of its pathway.

reaction | equation | compartment | EC | gene rule | PMID
2AGPEAT120: 2-acyl-glycerophospho-ethanolamine acyltransferase (n-C12:0) | 2-Acyl-sn-glycero-3-phosphoethanolamine (n-C12:0) + ATP + Dodecanoate (n-C12:0) -> AMP + Phosphatidylethanolamine (didodecanoyl, n-C12:0) + Diphosphate | cytosol | - | G533_RS0106305 [WP_027949232_1] | -
2AGPEAT140: 2-acyl-glycerophospho-ethanolamine acyltransferase (n-C14:0) | 2-Acyl-sn-glycero-3-phosphoethanolamine (n-C14:0) + ATP + Tetradecanoate (n-C14:0) -> AMP + Phosphatidylethanolamine (ditetradecanoyl, n-C14:0) + Diphosphate | cytosol | - | G533_RS0106305 [WP_027949232_1] | -
2AGPEAT141: 2-acyl-glycerophospho-ethanolamine acyltransferase (n-C14:1) | 2-Acyl-sn-glycero-3-phosphoethanolamine (n-C14:1) + ATP + Tetradecenoate (n-C14:1) -> AMP + Phosphatidylethanolamine (ditetradec-7-enoyl, n-C14:1) + Diphosphate | cytosol | - | G533_RS0106305 [WP_027949232_1] | -
2AGPEAT161: 2-acyl-glycerophospho-ethanolamine acyltransferase (n-C16:1) | 2-Acyl-sn-glycero-3-phosphoethanolamine (n-C16:1) + ATP + Hexadecenoate (n-C16:1) -> AMP + Phosphatidylethanolamine (dihexadec-9enoyl, n-C16:1) + Diphosphate | cytosol | - | G533_RS0106305 [WP_027949232_1] | -
2AGPEAT181: 2-acyl-glycerophospho-ethanolamine acyltransferase (n-C18:1) | 2-Acyl-sn-glycero-3-phosphoethanolamine (n-C18:1) + ATP + Octadecenoate (n-C18:1) -> AMP + Phosphatidylethanolamine (dioctadec-11-enoyl, n-C18:1) + Diphosphate | cytosol | - | G533_RS0106305 [WP_027949232_1] | -
2AGPGAT120: 2-acyl-glycerophospho-glycerol acyltransferase (n-C12:0) | 2-Acyl-sn-glycero-3-phosphoglycerol (n-C12:0) + ATP + Dodecanoate (n-C12:0) -> AMP + Phosphatidylglycerol (didodecanoyl, n-C12:0) + Diphosphate | cytosol | - | G533_RS0106305 [WP_027949232_1] | -
2AGPGAT140: 2-acyl-glycerophospho-glycerol acyltransferase (n-C14:0) | 2-Acyl-sn-glycero-3-phosphoglycerol (n-C14:0) + ATP + Tetradecanoate (n-C14:0) -> AMP + Phosphatidylglycerol (ditetradecanoyl, n-C14:0) + Diphosphate | cytosol | - | G533_RS0106305 [WP_027949232_1] | -
2AGPGAT141: 2-acyl-glycerophospho-glycerol acyltransferase (n-C14:1) | 2-Acyl-sn-glycero-3-phosphoglycerol (n-C14:1) + ATP + Tetradecenoate (n-C14:1) -> AMP + Phosphatidylglycerol (ditetradec-7-enoyl, n-C14:1) + Diphosphate | cytosol | - | G533_RS0106305 [WP_027949232_1] | -
2AGPGAT161: 2-acyl-glycerophospho-glycerol acyltransferase (n-C16:1) | 2-Acyl-sn-glycero-3-phosphoglycerol (n-C16:1) + ATP + Hexadecenoate (n-C16:1) -> AMP + Phosphatidylglycerol (dihexadec-9-enoyl, n-C16:1) + Diphosphate | cytosol | - | G533_RS0106305 [WP_027949232_1] | -
2AGPGAT181: 2-acyl-glycerophospho-glycerol acyltransferase (n-C18:1) | 2-Acyl-sn-glycero-3-phosphoglycerol (n-C18:1) + ATP + Octadecenoate (n-C18:1) -> AMP + Phosphatidylglycerol (dioctadec-11-enoyl, n-C18:1) + Diphosphate | cytosol | - | G533_RS0106305 [WP_027949232_1] | -
DAGK120: Diacylglycerol kinase (n-C12:0) | 1,2-Diacyl-sn-glycerol (didodecanoyl, n-C12:0) + ATP -> ADP + H+ + 1,2-didodecanoyl-sn-glycerol 3-phosphate | cytosol | - | G533_RS0111105 [WP_051230215_1] | -
DASYN120: CDP-diacylglycerol synthetase (n-C12:0) | CTP + H+ + 1,2-didodecanoyl-sn-glycerol 3-phosphate -> CDP-1,2-didodecanoylglycerol + Diphosphate | cytosol | 2.7.7.41 | G533_RS0102460 [WP_027948599_1] | -
PGSA120: Phosphatidylglycerol synthase (n-C12:0) | CDP-1,2-didodecanoylglycerol + Glycerol 3-phosphate -> CMP + H+ + Phosphatidylglycerophosphate (didodecanoyl, n-C12:0) | cytosol | 2.7.8.5 | WP_084638870.1 | -
PGPP120: Phosphatidylglycerol phosphate phosphatase (n-C14:0) | H2O + Phosphatidylglycerophosphate (didodecanoyl, n-C12:0) -> Phosphatidylglycerol (didodecanoyl, n-C12:0) + Phosphate | cytosol | 3.1.3.27 | WP_035528558.1 | -
PSSA120: Phosphatidylserine syntase (n-C12:0) | CDP-1,2-didodecanoylglycerol + L-Serine -> CMP + H+ + Phosphatidylserine (didodecanoyl, n-C12:0) | cytosol | 2.7.8.8 | pssA [WP_027949707_1] | -
PSD120: Phosphatidylserine decarboxylase (n-C12:0) | H+ + Phosphatidylserine (didodecanoyl, n-C12:0) -> CO2 + Phosphatidylethanolamine (didodecanoyl, n-C12:0) | cytosol | 4.1.1.65 | asd [WP_027950796_1] | -
DAGK160: Diacylglycerol kinase (n-C16:0) | 1,2-Diacyl-sn-glycerol (dihexadecanoyl, n-C16:0) + ATP -> ADP + H+ + 1,2-dihexadecanoyl-sn-glycerol 3-phosphate | cytosol | 2.7.1.107 | G533_RS0115645 [WP_027950778_1] or G533_RS0111105 [WP_051230215_1] | -
DASYN160: CDP-diacylglycerol synthetase (n-C16:0) | CTP + H+ + 1,2-dihexadecanoyl-sn-glycerol 3-phosphate -> CDP-1,2-dihexadecanoylglycerol + Diphosphate | cytosol | 2.7.7.41 | G533_RS0102460 [WP_027948599_1] | -
CDPPT160 | CDP-1,2-dihexadecanoylglycerol + Myo-Inositol -> CMP + H+ + Phosphatidyl 1D myo inositol | cytosol | - | - | -
PGSA160: Phosphatidylglycerol synthase (n-C16:0) | CDP-1,2-dihexadecanoylglycerol + Glycerol 3-phosphate -> CMP + H+ + Phosphatidylglycerophosphate (dihexadecanoyl, n-C16:0) | cytosol | 2.7.8.5 | WP_084638870.1 | -
PGPP160: Phosphatidylglycerol phosphate phosphatase (n-C16:0) | H2O + Phosphatidylglycerophosphate (dihexadecanoyl, n-C16:0) -> Phosphatidylglycerol (dihexadecanoyl, n-C16:0) + Phosphate | cytosol | 3.1.3.27 | WP_035528558.1 | -
PSSA160: Phosphatidylserine syntase (n-C16:0) | CDP-1,2-dihexadecanoylglycerol + L-Serine -> CMP + H+ + Phosphatidylserine (dihexadecanoyl, n-C16:0) | cytosol | 2.7.8.8 | pssA [WP_027949707_1] | -
PSD160: Phosphatidylserine decarboxylase (n-C16:0) | H+ + Phosphatidylserine (dihexadecanoyl, n-C16:0) -> CO2 + Phosphatidylethanolamine (dihexadecanoyl, n-C16:0) | cytosol | 4.1.1.65 | asd [WP_027950796_1] | -
DAGK161: Diacylglycerol kinase (n-C16:1) | 1,2-Diacyl-sn-glycerol (dihexadec-9-enoyl, n-C16:1) + ATP -> ADP + H+ + 1,2-dihexadec-9-enoyl-sn-glycerol 3-phosphate | cytosol | - | G533_RS0111105 [WP_051230215_1] | -
DASYN161: CDP-diacylglycerol synthetase (n-C16:1) | CTP + H+ + 1,2-dihexadec-9-enoyl-sn-glycerol 3-phosphate -> CDP-1,2-dihexadec-9-enoylglycerol + Diphosphate | cytosol | 2.7.7.41 | G533_RS0102460 [WP_027948599_1] | -
PGSA161: Phosphatidylglycerol synthase (n-C16:1) | CDP-1,2-dihexadec-9-enoylglycerol + Glycerol 3-phosphate -> CMP + H+ + Phosphatidylglycerophosphate (dihexadec-9-enoyl, n-C16:1) | cytosol | 2.7.8.5 | WP_084638870.1 | -
PGPP161: Phosphatidylglycerol phosphate phosphatase (n-C16:1) | H2O + Phosphatidylglycerophosphate (dihexadec-9-enoyl, n-C16:1) -> Phosphatidylglycerol (dihexadec-9-enoyl, n-C16:1) + Phosphate | cytosol | 3.1.3.27 | WP_035528558.1 | -
PSSA161: Phosphatidylserine syntase (n-C16:1) | CDP-1,2-dihexadec-9-enoylglycerol + L-Serine -> CMP + H+ + Phosphatidylserine (dihexadec-9-enoyl, n-C16:1) | cytosol | 2.7.8.8 | pssA [WP_027949707_1] | -
PSD161: Phosphatidylserine decarboxylase (n-C16:1) | H+ + Phosphatidylserine (dihexadec-9-enoyl, n-C16:1) -> CO2 + Phosphatidylethanolamine (dihexadec-9enoyl, n-C16:1) | cytosol | 4.1.1.65 | asd [WP_027950796_1] | -
GPDDA1: Glycerophosphodiester phosphodiesterase (Glycerophosphocholine) | Sn-Glycero-3-phosphocholine + H2O -> Choline + Glycerol 3-phosphate + H+ | cytosol | 3.1.4.46 | G533_RS23580 [WP_051230334_1] or WP_084638946.1 or WP_084638972.1 | -
G3PAT120: Glycerol-3-phosphate acyltransferase (C12:0) | Dodecanoyl-ACP (n-C12:0ACP) + Glycerol 3-phosphate -> 1-dodecanoyl-sn-glycerol 3-phosphate + Acyl carrier protein | cytosol | 2.3.1.15 | - | -
AGPAT120: 1-tetradecanoyl-sn-glycerol 3-phosphate O-acyltransferase (n-C12:0) | 1-dodecanoyl-sn-glycerol 3-phosphate + Dodecanoyl-ACP (n-C12:0ACP) -> Acyl carrier protein + 1,2-didodecanoyl-sn-glycerol 3-phosphate | cytosol | 2.3.1.51 | WP_084638880.1 | -
G3PAT140: Glycerol-3-phosphate acyltransferase (C14:0) | Glycerol 3-phosphate + Myristoyl-ACP (n-C14:0ACP) -> 1-tetradecanoyl-sn-glycerol 3-phosphate + Acyl carrier protein | cytosol | 2.3.1.15 | - | -
AGPAT140: 1-tetradecanoyl-sn-glycerol 3-phosphate O-acyltransferase (n-C14:0) | 1-tetradecanoyl-sn-glycerol 3-phosphate + Myristoyl-ACP (n-C14:0ACP) -> Acyl carrier protein + 1,2-ditetradecanoyl-sn-glycerol 3-phosphate | cytosol | 2.3.1.51 | WP_084638880.1 | -
DASYN140: CDP-diacylglycerol synthetase (n-C14:0) | CTP + H+ + 1,2-ditetradecanoyl-sn-glycerol 3-phosphate -> CDP-1,2-ditetradecanoylglycerol + Diphosphate | cytosol | 2.7.7.41 | G533_RS0102460 [WP_027948599_1] | -
PGSA140: Phosphatidylglycerol synthase (n-C14:0) | CDP-1,2-ditetradecanoylglycerol + Glycerol 3-phosphate -> CMP + H+ + Phosphatidylglycerophosphate (ditetradecanoyl, n-C14:0) | cytosol | - | WP_084638870.1 | -
PGPP140: Phosphatidylglycerol phosphate phosphatase (n-C14:0) | H2O + Phosphatidylglycerophosphate (ditetradecanoyl, n-C14:0) -> Phosphatidylglycerol (ditetradecanoyl, n-C14:0) + Phosphate | cytosol | - | WP_035528558.1 | -
PSSA140: Phosphatidylserine syntase (n-C14:0) | CDP-1,2-ditetradecanoylglycerol + L-Serine -> CMP + H+ + Phosphatidylserine (ditetradecanoyl, n-C14:0) | cytosol | - | - | -
PSD140: Phosphatidylserine decarboxylase (n-C14:0) | H+ + Phosphatidylserine (ditetradecanoyl, n-C14:0) -> CO2 + Phosphatidylethanolamine (ditetradecanoyl, n-C14:0) | cytosol | - | - | -
PAPA140: Phosphatidate phosphatase (n-C14:0) | H2O + 1,2-ditetradecanoyl-sn-glycerol 3-phosphate -> 1,2-Diacyl-sn-glycerol (ditetradecanoyl, n-C14:0) + Phosphate | cytosol | - | - | -
DAGK140: Diacylglycerol kinase (n-C14:0) | 1,2-Diacyl-sn-glycerol (ditetradecanoyl, n-C14:0) + ATP -> ADP + H+ + 1,2-ditetradecanoyl-sn-glycerol 3-phosphate | cytosol | - | G533_RS0111105 [WP_051230215_1] | -
G3PAT141: Glycerol-3-phosphate acyltransferase (C14:1) | Glycerol 3-phosphate + Cis-tetradec-7-enoyl-[acyl-carrier protein] (n-C14:1) -> 1-tetradec-7-enoyl-sn-glycerol 3-phosphate + Acyl carrier protein | cytosol | 2.3.1.15 | - | -
AGPAT141: 1-tetradec-7-enoyl-sn-glycerol 3-phosphate O-acyltransferase (n-C14:1) | 1-tetradec-7-enoyl-sn-glycerol 3-phosphate + Cis-tetradec-7-enoyl-[acyl-carrier protein] (n-C14:1) -> Acyl carrier protein + 1,2-ditetradec-7-enoyl-sn-glycerol 3-phosphate | cytosol | 2.3.1.51 | WP_084638880.1 | -
DASYN141: CDP-diacylglycerol synthetase (n-C14:1) | CTP + H+ + 1,2-ditetradec-7-enoyl-sn-glycerol 3-phosphate -> CDP-1,2-ditetradec-7-enoylglycerol + Diphosphate | cytosol | 2.7.7.41 | G533_RS0102460 [WP_027948599_1] | -
PGSA141: Phosphatidylglycerol synthase (n-C14:1) | CDP-1,2-ditetradec-7-enoylglycerol + Glycerol 3-phosphate -> CMP + H+ + Phosphatidylglycerophosphate (ditetradec-7-enoyl, n-C14:1) | cytosol | - | WP_084638870.1 | -
PGPP141: Phosphatidylglycerol phosphate phosphatase (n-C14:1) | H2O + Phosphatidylglycerophosphate (ditetradec-7-enoyl, n-C14:1) -> Phosphatidylglycerol (ditetradec-7-enoyl, n-C14:1) + Phosphate | cytosol | - | WP_035528558.1 | -
PSSA141: Phosphatidylserine syntase (n-C14:1) | CDP-1,2-ditetradec-7-enoylglycerol + L-Serine -> CMP + H+ + Phosphatidylserine (ditetradec-7-enoyl, n-C14:1) | cytosol | - | - | -
PSD141: Phosphatidylserine decarboxylase (n-C14:1) | H+ + Phosphatidylserine (ditetradec-7-enoyl, n-C14:1) -> CO2 + Phosphatidylethanolamine (ditetradec-7-enoyl, n-C14:1) | cytosol | - | - | -
PAPA141: Phosphatidate phosphatase (n-C14:1) | H2O + 1,2-ditetradec-7-enoyl-sn-glycerol 3-phosphate -> 1,2-Diacyl-sn-glycerol (ditetradec-7-enoyl, n-C14:1) + Phosphate | cytosol | - | - | -
DAGK141: Diacylglycerol kinase (n-C14:1) | 1,2-Diacyl-sn-glycerol (ditetradec-7-enoyl, n-C14:1) + ATP -> ADP + H+ + 1,2-ditetradec-7-enoyl-sn-glycerol 3-phosphate | cytosol | - | G533_RS0111105 [WP_051230215_1] | -
G3PAT160: Glycerol-3-phosphate acyltransferase (C16:0) | Glycerol 3-phosphate + Palmitoyl-ACP (n-C16:0ACP) -> 1-hexadecanoyl-sn-glycerol 3-phosphate + Acyl carrier protein | cytosol | 2.3.1.15 | G533_RS0103875 [WP_027948829_1] or G533_RS21960 [WP_051230298_1] | -
AGPAT160: 1-hexadecanoyl-sn-glycerol 3-phosphate O-acyltransferase (n-C16:0) | 1-hexadecanoyl-sn-glycerol 3-phosphate + Palmitoyl-ACP (n-C16:0ACP) -> Acyl carrier protein + 1,2-dihexadecanoyl-sn-glycerol 3-phosphate | cytosol | 2.3.1.51 | G533_RS21965 [WP_035528021_1] or WP_084638880.1 | -
G3PAT161: Glycerol-3-phosphate acyltransferase (C16:1) | Glycerol 3-phosphate + Cis-hexadec-9-enoyl-[acyl-carrier protein] (n-C16:1) -> 1-hexadec-9-enoyl-sn-glycerol 3-phosphate + Acyl carrier protein | cytosol | 2.3.1.15 | G533_RS0103875 [WP_027948829_1] | -
AGPAT161: 1-hexadec-7-enoyl-sn-glycerol 3-phosphate O-acyltransferase (n-C16:1) | 1-hexadec-9-enoyl-sn-glycerol 3-phosphate + Cis-hexadec-9-enoyl-[acyl-carrier protein] (n-C16:1) -> Acyl carrier protein + 1,2-dihexadec-9-enoyl-sn-glycerol 3-phosphate | cytosol | 2.3.1.51 | WP_084638880.1 | -
G3PAT180: Glycerol-3-phosphate acyltransferase (C18:0) | Glycerol 3-phosphate + Octadecanoyl-ACP (n-C18:0ACP) -> 1-octadecanoyl-sn-glycerol 3-phosphate + Acyl carrier protein | cytosol | 2.3.1.15 | G533_RS0103875 [WP_027948829_1] | -
AGPAT180: 1-octadecanoyl-sn-glycerol 3-phosphate O-acyltransferase (n-C18:0) | 1-octadecanoyl-sn-glycerol 3-phosphate + Octadecanoyl-ACP (n-C18:0ACP) -> Acyl carrier protein + 1,2-dioctadecanoyl-sn-glycerol 3-phosphate | cytosol | 2.3.1.51 | WP_084638880.1 | -
DASYN180: CDP-diacylglycerol synthetase (n-C18:0) | CTP + H+ + 1,2-dioctadecanoyl-sn-glycerol 3-phosphate -> CDP-1,2-dioctadecanoylglycerol + Diphosphate | cytosol | 2.7.7.41 | G533_RS0102460 [WP_027948599_1] | -
PGSA180: Phosphatidylglycerol synthase (n-C18:0) | CDP-1,2-dioctadecanoylglycerol + Glycerol 3-phosphate -> CMP + H+ + Phosphatidylglycerophosphate (dioctadecanoyl, n-C18:0) | cytosol | 2.7.8.5 | WP_084638870.1 | -
PGPP180: Phosphatidylglycerol phosphate phosphatase (n-C18:0) | H2O + Phosphatidylglycerophosphate (dioctadecanoyl, n-C18:0) -> Phosphatidylglycerol (dioctadecanoyl, n-C18:0) + Phosphate | cytosol | 3.1.3.27 | WP_035528558.1 | -
PSSA180: Phosphatidylserine syntase (n-C18:0) | CDP-1,2-dioctadecanoylglycerol + L-Serine -> CMP + H+ + Phosphatidylserine (dioctadecanoyl, n-C18:0) | cytosol | 2.7.8.8 | pssA [WP_027949707_1] | -
PSD180: Phosphatidylserine decarboxylase (n-C18:0) | H+ + Phosphatidylserine (dioctadecanoyl, n-C18:0) -> CO2 + Phosphatidylethanolamine (dioctadecanoyl, n-C18:0) | cytosol | 4.1.1.65 | asd [WP_027950796_1] | -
PAPA180: Phosphatidate phosphatase (n-C18:0) | H2O + 1,2-dioctadecanoyl-sn-glycerol 3-phosphate -> 1,2-Diacyl-sn-glycerol (dioctadecanoyl, n-C18:0) + Phosphate | cytosol | - | - | -
DAGK180: Diacylglycerol kinase (n-C18:0) | 1,2-Diacyl-sn-glycerol (dioctadecanoyl, n-C18:0) + ATP -> ADP + H+ + 1,2-dioctadecanoyl-sn-glycerol 3-phosphate | cytosol | - | G533_RS0111105 [WP_051230215_1] | -
G3PAT181: Glycerol-3-phosphate acyltransferase (C18:1) | Glycerol 3-phosphate + Cis-octadec-11-enoyl-[acyl-carrier protein] (n-C18:1) -> 1-octadec-11-enoyl-sn-glycerol 3-phosphate + Acyl carrier protein | cytosol | 2.3.1.15 | G533_RS0103875 [WP_027948829_1] | -
AGPAT181: 1-octadec-7-enoyl-sn-glycerol 3-phosphate O-acyltransferase (n-C18:1) | 1-octadec-11-enoyl-sn-glycerol 3-phosphate + Cis-octadec-11-enoyl-[acyl-carrier protein] (n-C18:1) -> Acyl carrier protein + 1,2-dioctadec-11-enoyl-sn-glycerol 3-phosphate | cytosol | 2.3.1.51 | WP_084638880.1 | -
DASYN181: CDP-diacylglycerol synthetase (n-C18:1) | CTP + H+ + 1,2-dioctadec-11-enoyl-sn-glycerol 3-phosphate -> CDP-1,2-dioctadec-11-enoylglycerol + Diphosphate | cytosol | 2.7.7.41 | G533_RS0102460 [WP_027948599_1] | -
PGSA181: Phosphatidylglycerol synthase (n-C18:1) | CDP-1,2-dioctadec-11-enoylglycerol + Glycerol 3-phosphate -> CMP + H+ + Phosphatidylglycerophosphate (dioctadec-11-enoyl, n-C18:1) | cytosol | 2.7.8.5 | WP_084638870.1 | -
PGPP181: Phosphatidylglycerol phosphate phosphatase (n-C18:1) | H2O + Phosphatidylglycerophosphate (dioctadec-11-enoyl, n-C18:1) -> Phosphatidylglycerol (dioctadec-11-enoyl, n-C18:1) + Phosphate | cytosol | 3.1.3.27 | WP_035528558.1 | -
PSSA181: Phosphatidylserine syntase (n-C18:1) | CDP-1,2-dioctadec-11-enoylglycerol + L-Serine -> CMP + H+ + Phosphatidylserine (dioctadec-11-enoyl, n-C18:1) | cytosol | 2.7.8.8 | pssA [WP_027949707_1] | -
PSD181: Phosphatidylserine decarboxylase (n-C18:1) | H+ + Phosphatidylserine (dioctadec-11-enoyl, n-C18:1) -> CO2 + Phosphatidylethanolamine (dioctadec-11-enoyl, n-C18:1) | cytosol | 4.1.1.65 | asd [WP_027950796_1] | -
PAPA181: Phosphatidate phosphatase (n-C18:1) | H2O + 1,2-dioctadec-11-enoyl-sn-glycerol 3-phosphate -> 1,2-Diacyl-sn-glycerol (dioctadec-11-enoyl, n-C18:1) + Phosphate | cytosol | - | - | -
DAGK181: Diacylglycerol kinase (n-C18:1) | 1,2-Diacyl-sn-glycerol (dioctadec-11-enoyl, n-C18:1) + ATP -> ADP + H+ + 1,2-dioctadec-11-enoyl-sn-glycerol 3-phosphate | cytosol | - | G533_RS0111105 [WP_051230215_1] | -
G3PD1: Glycerol-3-phosphate dehydrogenase (NAD) | Glycerol 3-phosphate + NAD+ <-> Dihydroxyacetone phosphate + H+ + NADH | cytosol | 1.1.1.94 | G533_RS0112925 [WP_027950316_1] or WP_084638984.1 | -
GPDDA1pp: Glycerophosphodiester phosphodiesterase (Glycerophosphocholine) | Sn-Glycero-3-phosphocholine + H2O -> Choline + Glycerol 3-phosphate + H+ | periplasm | 3.1.4.46 | WP_084638972.1 | -
GPDDA3: Glycerophosphodiester phosphodiesterase (Glycerophosphoserine) | Glycerophosphoserine + H2O -> Glycerol 3-phosphate + H+ + L-Serine | cytosol | 3.1.4.46 | G533_RS23580 [WP_051230334_1] or WP_084638972.1 | -
GPDDA3pp: Glycerophosphodiester phosphodiesterase (Glycerophosphoserine) | Glycerophosphoserine + H2O -> Glycerol 3-phosphate + H+ + L-Serine | periplasm | 3.1.4.46 | WP_084638972.1 | -
GPDDA4: Glycerophosphodiester phosphodiesterase (Glycerophosphoglycerol) | Glycerophosphoglycerol + H2O -> Glycerol + Glycerol 3-phosphate + H+ | cytosol | 3.1.4.46 | G533_RS23580 [WP_051230334_1] or WP_084638972.1 | -
GPDDA5: Glycerophosphodiester phosphodiesterase (Glycerophosphoinositol) | Sn-Glycero-3-phospho-1-inositol + H2O -> Glycerol 3-phosphate + H+ + Myo-Inositol | cytosol | 3.1.4.44 | G533_RS23580 [WP_051230334_1] or WP_084638972.1 | -
GPDDA5pp: Glycerophosphodiester phosphodiesterase (Glycerophosphoinositol) | Sn-Glycero-3-phospho-1-inositol + H2O -> Glycerol 3-phosphate + H+ + Myo-Inositol | periplasm | 3.1.4.44 | WP_084638972.1 | -
LPLIPAL2E160: Lysophospholipase L2 (2-acylglycerophosphoethanolamine, n-C16:0) | 2-Acyl-sn-glycero-3-phosphoethanolamine (n-C16:0) + H2O -> Sn-Glycero-3-phosphoethanolamine + H+ + Hexadecanoate (n-C16:0) | cytosol | 3.1.1.5 | G533_RS0110545 [WP_027949917_1] | -
GPDDA2: Glycerophosphodiester phosphodiesterase (Glycerophosphoethanolamine) | Sn-Glycero-3-phosphoethanolamine + H2O -> Ethanolamine + Glycerol 3-phosphate + H+ | cytosol | 3.1.4.46 | G533_RS23580 [WP_051230334_1] or WP_084638946.1 or WP_084638972.1 | -
2AGPEAT160: 2-acyl-glycerophospho-ethanolamine acyltransferase (n-C16:0) | 2-Acyl-sn-glycero-3-phosphoethanolamine (n-C16:0) + ATP + Hexadecanoate (n-C16:0) -> AMP + Phosphatidylethanolamine (dihexadecanoyl, n-C16:0) + Diphosphate | cytosol | 2.3.1.40 | G533_RS0106305 [WP_027949232_1] | -
2AGPGAT160: 2-acyl-glycerophospho-glycerol acyltransferase (n-C16:0) | 2-Acyl-sn-glycero-3-phosphoglycerol (n-C16:0) + ATP + Hexadecanoate (n-C16:0) -> AMP + Phosphatidylglycerol (dihexadecanoyl, n-C16:0) + Diphosphate | cytosol | - | G533_RS0106305 [WP_027949232_1] | -
LPLIPAL2E180: Lysophospholipase L2 (2-acylglycerophosphoethanolamine, n-C18:0) | 2-Acyl-sn-glycero-3-phosphoethanolamine (n-C18:0) + H2O -> Sn-Glycero-3-phosphoethanolamine + H+ + Octadecanoate (n-C18:0) | cytosol | 3.1.1.5 | G533_RS0110545 [WP_027949917_1] | -
2AGPEAT180: 2-acyl-glycerophospho-ethanolamine acyltransferase (n-C18:0) | 2-Acyl-sn-glycero-3-phosphoethanolamine (n-C18:0) + ATP + Octadecanoate (n-C18:0) -> AMP + Phosphatidylethanolamine (dioctadecanoyl, n-C18:0) + Diphosphate | cytosol | 2.3.1.40 | G533_RS0106305 [WP_027949232_1] | -
2AGPGAT180: 2-acyl-glycerophospho-glycerol acyltransferase (n-C18:0) | 2-Acyl-sn-glycero-3-phosphoglycerol (n-C18:0) + ATP + Octadecanoate (n-C18:0) -> AMP + Phosphatidylglycerol (dioctadecanoyl, n-C18:0) + Diphosphate | cytosol | - | G533_RS0106305 [WP_027949232_1] | -